Organism: Homo sapiens
Evidence: text mining, prediction, high-throughput screens or automatic expansion of pathway diagrams; not curated as such by hand

Text-mined or predicted regulation:
ERF (ETS domain-containing transcription factor ERF) induces transcription of [this gene product] [ExTRI; PMID 24157210]
GATA2 (Endothelial transcription factor GATA-2) regulates transcription of [this gene product] [PAZAR, DoRothEA confidence D; PMID 21808000]
Transcription factors without a cited paper, each regulates transcription of [this gene product]: CEBPA, CTCF, ESR1, FOXA1, GATA3, MITF, SOX2, STAT1, TFAP2C [PAZAR, DoRothEA confidence D]; EGR1 [JASPAR, PAZAR, DoRothEA confidence C]; ZNF83 [ReMap, DoRothEA confidence D]

Target: TRIM62
Identifier: Q9BVG3
Protein name: E3 ubiquitin-protein ligase TRIM62